# Carbon fixation in photosynthetic organisms - Pectobacterium polonicum
KEGG pathway ppoo00710
Organism: Pectobacterium polonicum (Prokaryotes > Bacteria > Enterobacteria > Pectobacterium)
Projected from a reference pathway through KEGG orthologs, so not all of it need apply to this organism.
Only part of this genome's gene assignments is listed here.
Class: Metabolism > Energy metabolism

[CAM (Crassulacean acid metabolism), dark (module M00168, complete in this genome)]
1) Phosphoenolpyruvate + CO2 => Oxaloacetate. Orthophosphate + Oxaloacetate <=> H2O + Phosphoenolpyruvate + CO2 (R00345, EC 4.1.1.31). Catalysed by phosphoenolpyruvate carboxylase: ppc (LW347_20660).
2) Oxaloacetate => (S)-Malate. (S)-Malate + NAD+ <=> Oxaloacetate + NADH + H+ (R00342, EC 1.1.1.37). Catalysed by malate dehydrogenase: mdh (LW347_03220).

[Reductive pentose phosphate cycle (Calvin cycle) (module M00165, partly present)]
1) CO2 + D-Ribulose 1,5-bisphosphate => 3-Phospho-D-glycerate. Reaction R00024.
2) 3-Phospho-D-glycerate => 3-Phospho-D-glyceroyl phosphate. ATP + 3-Phospho-D-glycerate <=> ADP + 3-Phospho-D-glyceroyl phosphate (R01512, EC 2.7.2.3). Catalysed by phosphoglycerate kinase: pgk (LW347_18765).
3) 3-Phospho-D-glyceroyl phosphate => D-Glyceraldehyde 3-phosphate. D-Glyceraldehyde 3-phosphate + Orthophosphate + NAD+ <=> 3-Phospho-D-glyceroyl phosphate + NADH + H+ (R01061, EC 1.2.1.12). Catalysed by glyceraldehyde 3-phosphate dehydrogenase (phosphorylating): gapA (LW347_10275).
4) D-Glyceraldehyde 3-phosphate <=> Glycerone phosphate (R01015, EC 5.3.1.1). Catalysed by triosephosphate isomerase (TIM): tpiA (LW347_00800).
5) D-Glyceraldehyde 3-phosphate + Glycerone phosphate => D-Fructose 1,6-bisphosphate. D-Fructose 1,6-bisphosphate <=> Glycerone phosphate + D-Glyceraldehyde 3-phosphate (R01068, EC 4.1.2.13). Catalysed by fructose-bisphosphate aldolase, class II: LW347_01960, LW347_01965, fbaA (LW347_18760).
6) D-Fructose 1,6-bisphosphate => D-Fructose 6-phosphate. D-Fructose 1,6-bisphosphate + H2O <=> D-Fructose 6-phosphate + Orthophosphate (R00762, EC 3.1.3.11). Catalysed by fructose-1,6-bisphosphatase II: glpX (LW347_00820); fructose-1,6-bisphosphatase I: fbp (LW347_18830).
7) D-Fructose 6-phosphate + D-Glyceraldehyde 3-phosphate <=> D-Erythrose 4-phosphate + D-Xylulose 5-phosphate (R01067, EC 2.2.1.1). Catalysed by transketolase: LW347_13090.
8) D-Erythrose 4-phosphate + Glycerone phosphate => Sedoheptulose 1,7-bisphosphate. Sedoheptulose 1,7-bisphosphate <=> Glycerone phosphate + D-Erythrose 4-phosphate (R01829, EC 4.1.2.13). Catalysed by fructose-bisphosphate aldolase, class II: LW347_01960, LW347_01965, fbaA.
9) From the product of step 7: D-Erythrose 4-phosphate + D-Fructose 6-phosphate => Sedoheptulose 7-phosphate + D-Glyceraldehyde 3-phosphate. Sedoheptulose 7-phosphate + D-Glyceraldehyde 3-phosphate <=> D-Erythrose 4-phosphate + D-Fructose 6-phosphate (R08575, EC 2.2.1.2). Catalysed by transaldolase: tal (LW347_04080), tal (LW347_18585).
10) From the product of step 8: Sedoheptulose 1,7-bisphosphate => Sedoheptulose 7-phosphate. Reaction R01845.
11) Sedoheptulose 7-phosphate + D-Glyceraldehyde 3-phosphate <=> D-Ribose 5-phosphate + D-Xylulose 5-phosphate (R01641, EC 2.2.1.1). Catalysed by transketolase: LW347_13090.
12) D-Ribose 5-phosphate <=> D-Ribulose 5-phosphate (R01056, EC 5.3.1.6). Catalysed by ribose 5-phosphate isomerase A: rpiA (LW347_18675); ribose 5-phosphate isomerase B: LW347_04085.
13) From the product of step 11: D-Xylulose 5-phosphate => D-Ribulose 5-phosphate. D-Ribulose 5-phosphate <=> D-Xylulose 5-phosphate (R01529, EC 5.1.3.1). Catalysed by ribulose-phosphate 3-epimerase: rpe (LW347_19745).
14) D-Ribulose 5-phosphate => D-Ribulose 1,5-bisphosphate. Reaction R01523.

[Further reactions]
- Oxaloacetate => Phosphoenolpyruvate. ATP + Oxaloacetate <=> ADP + Phosphoenolpyruvate + CO2 (R00341, EC 4.1.1.49). Catalysed by phosphoenolpyruvate carboxykinase (ATP): pckA (LW347_19830).
- (S)-Malate <=> Pyruvate + CO2. (S)-Malate + NADP+ <=> Pyruvate + CO2 + NADPH + H+ (R00216, EC 1.1.1.40). Catalysed by malate dehydrogenase (oxaloacetate-decarboxylating)(NADP+): maeB (LW347_04120).

[Modules complete in this genome]
- CAM (Crassulacean acid metabolism), dark (M00168)
